Organism: Phocaeicola plebeius. Proteins placed by automatic annotation (unreviewed entries).

Sub-pathway: AMP from ADP
Step 1 of 1: adenylate kinase (EC 2.7.4.3). Genes: adk (DXD04_02095, A0A1Q6GCQ1)
  AMP + ATP = 2 ADP [RHEA:12973]

Sub-pathway: AMP from adenine
Step 1 of 1: adenine phosphoribosyltransferase (EC 2.4.2.7). Genes: apt (DXD04_00365, A0A1Q6GIP1)
  AMP + diphosphate = 5-phospho-alpha-D-ribose 1-diphosphate + adenine [RHEA:16609]

Pathway: AMP biosynthesis via salvage pathway (purine metabolism) in Phocaeicola plebeius.
